Lysosome - Micromonas commoda
KEGG pathway mis04142
Organism: Micromonas commoda (Eukaryotes > Plants > Green algae > Mamiellophyceae)
Genes are placed on KEGG's reference pathway by orthology. The organism may not use every step.
Class: Cellular Processes > Transport and catabolism

[Genes]
* MICPUN_105289: predicted protein [K04646]
* MICPUN_104856: alpha-adaptin protein [K11824]
* MICPUN_109548: predicted protein [K11826]
* MICPUN_108389: predicted protein [K11827]
* MICPUN_61363: predicted protein [K12396]
* MICPUN_62942: vesicle coat complex AP-1/AP-2/AP-4, beta subunit [K12397]
* MICPUN_108525: clathrin adaptor complex protein [K12398]
* MICPUN_113873: hypothetical protein [K12399]
* MICPUN_62072: predicted protein [K20185]
* MICPUN_62316: predicted protein [K12391]
* AP2B (MICPUN_107370): predicted protein [K12392]
* MICPUN_52211: predicted protein [K12393]
* MICPUN_108582: predicted protein [K12394]
* MICPUN_83194: predicted protein [K12400]
* MICPUN_105619: predicted protein [K12402]
* MICPUN_83744: predicted protein [K12403]
* MICPUN_97830: predicted protein [K18467]
* MICPUN_105123: vacuolar sorting protein 35 [K18468]
* MICPUN_91691: predicted protein [K18466]
* RAB7 (MICPUN_106874): ras-related gtp-binding protein [K07897; EC 3.6.5.2]
* MICPUN_59806: H+-or Na+-translocating F-type, V-type and A-type ATPase superfamily [K02145; EC 7.1.2.2]
* MICPUN_55906: H+-or Na+-translocating F-type, V-type and A-type ATPase superfamily [K02147]
* MICPUN_60092: H+-or Na+-translocating F-type, V-type and A-type ATPase superfamily [K02148]
* MICPUN_72123: H+-or Na+-translocating F-type, V-type and A-type ATPase superfamily [K02149]
* MICPUN_109459: H+-or Na+-translocating F-type, V-type and A-type ATPase superfamily [K02150]
* MICPUN_109147: H+-or Na+-translocating F-type, V-type and A-type ATPase superfamily [K02151]
* MICPUN_57558: H+-or Na+-translocating F-type, V-type and A-type ATPase superfamily [K02152]
* MICPUN_105296: H+-or Na+-translocating F-type, V-type and A-type ATPase superfamily [K02144]
* MICPUN_97767: H+-or Na+-translocating F-type, V-type and A-type ATPase superfamily [K02154]
* MICPUN_58766: H+-or Na+-translocating F-type, V-type and A-type ATPase superfamily [K03661]
* MICPUN_109221: H+-or Na+-translocating F-type, V-type and A-type ATPase superfamily [K02155]
* MICPUN_90064: H+-or Na+-translocating F-type, V-type and A-type ATPase superfamily [K02155]
* VAOD (MICPUN_107367): H+-or Na+-translocating F-type, V-type and A-type ATPase superfamily [K02146]
* MICPUN_107715: H+-or Na+-translocating F-type, V-type and A-type ATPase superfamily [K02153]
* MICPUN_56046: predicted protein [K24155]
* MICPUN_109467: predicted protein [K08515]
* VAMP (MICPUN_60462): synaptobrevin like protein [K08515]
* MICPUN_63621: predicted protein [K08515]
* MICPUN_58234: predicted protein [K07955]
* MICPUN_52080: predicted protein [K20181]
* MICPUN_99903: predicted protein [K20182]
* MICPUN_88662: predicted protein [K20184]
* TOR (MICPUN_88899): target of rapamycin kinase [K07203; EC 2.7.11.1]
* MICPUN_80694: predicted protein [K07204]
* MICPUN_84234: predicted protein [K08266]
* MICPUN_62371: predicted protein [K11137]
* CUP499 (MICPUN_107435): predicted protein [K20403]
* MICPUN_88652: predicted protein [K22913; EC 3.1.3.-]
* MICPUN_67467: metal ion transporter family [K21398]
* MICPUN_104365: resistance-nodulation-cell division superfamily [K12385]
* MICPUN_105314: predicted protein [K20456]
* MICPUN_67860: predicted protein [K20456]
* MICPUN_59412: equilibrative nucleoside transporter family [K15014]
* MICPUN_81523: equilibrative nucleoside transporter family [K15014]
* MICPUN_104281: amino Acid/Auxin permease family [K14209]
* MICPUN_98162: ATP-binding cassette superfamily [K05656]
* MICPUN_87440: cathepsin B-like cysteine proteinase [K01363; EC 3.4.22.1]
* MICPUN_94015: cysteine endopeptidase [K01363; EC 3.4.22.1]
* CP (MICPUN_98307): cysteine endopeptidase [K01373; EC 3.4.22.41]
* MICPUN_100793: cysteine endopeptidase [K08568; EC 3.4.18.1]
* MICPUN_104906: cysteine endopeptidase [K08568; EC 3.4.18.1]
* MICPUN_59291: GH family 89 protein [K01205; EC 3.2.1.50]
* MICPUN_62591: glycoside hydrolase family 38 protein [K12311; EC 3.2.1.24]
* MICPUN_55765: predicted protein [K14379; EC 3.1.3.2]
* MICPUN_57856: metallophosphoesterase [K14379; EC 3.1.3.2]
* MICPUN_83138: predicted protein [K12348; EC 3.5.1.23]
* MICPUN_79104: palmitoyl-protein thioesterase [K01074; EC 3.1.2.22]
